beta-Lactam resistance - Hylemonella gracilis
KEGG pathway hgr01501
Organism: Hylemonella gracilis (Prokaryotes > Bacteria > Betaproteobacteria > Hylemonella)
Genes are placed on KEGG's reference pathway by orthology. The organism may not use every step.
Class: Human Diseases > Drug resistance: antimicrobial

Interactions and regulation (reference wiring, genes placed by orthology):
- Key: -> activation, -| inhibition, => induced expression, =| repressed expression, --- binding, -+- dissociation, ..> indirect effect, -/- lost interaction, ... state change.
- blaOXA -| beta-Lactam antibiotics
- beta-Lactam antibiotics -| mrdA; DW355_06395 [ftsI]; the complex of DW355_11575 [acrB]/DW355_14860 [acrB]/DW355_16575 [acrB] + DW355_07295 [acrA] group (DW355_07295 [acrA], DW355_11570 [acrA], DW355_14910 [acrA], DW355_16570 [acrA]) + DW355_07275 [tolC]/DW355_06925 [oprM]/DW355_16580 [oprM]

Genes:
- DW355_09335: beta-N-acetylhexosaminidase [K01207; EC 3.2.1.52]
- DW355_07295: efflux RND transporter periplasmic adaptor subunit [K03585]
- DW355_11570: efflux RND transporter periplasmic adaptor subunit [K03585]
- DW355_14910: efflux RND transporter periplasmic adaptor subunit [K03585]
- DW355_16570: efflux RND transporter periplasmic adaptor subunit [K03585]
- DW355_11575: hydrophobe/amphiphile efflux-1 family RND transporter [K18138]
- DW355_14860: AcrB/AcrD/AcrF family protein [K18138]
- DW355_16575: AcrB/AcrD/AcrF family protein [K18138]
- DW355_06925: hypothetical protein [K18139]
- DW355_16580: multidrug transporter [K18139]
- DW355_07275: channel protein TolC [K12340]
- mrdA (DW355_02840): penicillin-binding protein 2 [K05515; EC 3.4.16.4]
- DW355_06395: penicillin-binding protein 2 [K03587; EC 3.4.16.4]
- blaOXA (DW355_01215): class D beta-lactamase [K17838; EC 3.5.2.6]
